Pathway: Steroid biosynthesis - Tupaia chinensis (Chinese tree shrew)
KEGG pathway tup00100
Organism: Tupaia chinensis (Chinese tree shrew) (Eukaryotes > Animals > Mammals > Scandentia)
Derived from the reference map by orthology, which does not show that the pathway is active here.
Class: Metabolism > Lipid metabolism

[Cholesterol biosynthesis, FPP => cholesterol (module M00101, complete in this genome)]
Step 1: trans,trans-Farnesyl diphosphate => Presqualene diphosphate. 2 trans,trans-Farnesyl diphosphate <=> Diphosphate + Presqualene diphosphate (R00702, EC 2.5.1.21). Catalysed by farnesyl-diphosphate farnesyltransferase: FDFT1 (102482751).
Step 2: Presqualene diphosphate => Squalene. Presqualene diphosphate + NADPH + H+ <=> Diphosphate + Squalene + NADP+ (R02872, EC 2.5.1.21). Catalysed by farnesyl-diphosphate farnesyltransferase: FDFT1.
Step 3: Squalene => (S)-2,3-Epoxysqualene. Squalene + Oxygen + [Reduced NADPH---hemoprotein reductase] <=> (S)-2,3-Epoxysqualene + [Oxidized NADPH---hemoprotein reductase] + H2O (R02874, EC 1.14.14.17). Catalysed by squalene monooxygenase: SQLE (102473783).
Step 4: (S)-2,3-Epoxysqualene <=> Lanosterol (R03199, EC 5.4.99.7). Catalysed by lanosterol synthase: LSS (102473663).
Step 5: Lanosterol => 4,4-Dimethyl-5alpha-cholesta-8,14,24-trien-3beta-ol. Lanosterol + 3 [Reduced NADPH---hemoprotein reductase] + 3 Oxygen <=> 4,4-Dimethyl-5alpha-cholesta-8,14,24-trien-3beta-ol + Formate + 3 [Oxidized NADPH---hemoprotein reductase] + 4 H2O (R05640, EC 1.14.14.154). Catalysed by sterol 14alpha-demethylase: CYP51A1 (102493691).
Step 6: 4,4-Dimethyl-5alpha-cholesta-8,14,24-trien-3beta-ol => 14-Demethyllanosterol. 14-Demethyllanosterol + NADP+ <=> 4,4-Dimethyl-5alpha-cholesta-8,14,24-trien-3beta-ol + NADPH + H+ (R05639, EC 1.3.1.70). Catalysed by Delta14-sterol reductase: TM7SF2 (102479981); Delta14-sterol reductase (lamin-B receptor): LBR (102499087).
Step 7: 14-Demethyllanosterol => 4alpha-Methylzymosterol-4-carboxylate. 14-Demethyllanosterol + 6 Ferrocytochrome b5 + 3 Oxygen + 6 H+ <=> 4alpha-Methylzymosterol-4-carboxylate + 6 Ferricytochrome b5 + 4 H2O (R07509, EC 1.14.18.9). Catalysed by methylsterol monooxygenase: MSMO1 (102495765).
Step 8: 4alpha-Methylzymosterol-4-carboxylate => 3-Keto-4-methylzymosterol. 4alpha-Methylzymosterol-4-carboxylate + NADP+ <=> 3-Keto-4-methylzymosterol + NADPH + H+ + CO2 (R07494, EC 1.1.1.170). Catalysed by sterol-4alpha-carboxylate 3-dehydrogenase (decarboxylating): NSDHL (102500582).
Step 9: 3-Keto-4-methylzymosterol => 4alpha-Methylzymosterol. 3-Keto-4-methylzymosterol + NADPH + H+ <=> 4alpha-Methylzymosterol + NADP+ (R07495, EC 1.1.1.270). Catalysed by 17beta-estradiol 17-dehydrogenase / 3beta-hydroxysteroid 3-dehydrogenase: HSD17B7 (102473205).
Step 10: 4alpha-Methylzymosterol => 4alpha-Carboxy-5alpha-cholesta-8,24-dien-3beta-ol. 4alpha-Methylzymosterol + 6 Ferrocytochrome b5 + 3 Oxygen + 6 H+ <=> 4alpha-Carboxy-5alpha-cholesta-8,24-dien-3beta-ol + 6 Ferricytochrome b5 + 4 H2O (R12403, EC 1.14.18.9). Catalysed by methylsterol monooxygenase: MSMO1.
Step 11: 4alpha-Carboxy-5alpha-cholesta-8,24-dien-3beta-ol => Zymosterone. 4alpha-Carboxy-5alpha-cholesta-8,24-dien-3beta-ol + NADP+ <=> Zymosterone + NADPH + H+ + CO2 (R12404, EC 1.1.1.170). Catalysed by sterol-4alpha-carboxylate 3-dehydrogenase (decarboxylating): NSDHL.
Step 12: Zymosterone => Zymosterol. Zymosterone + NADPH + H+ <=> Zymosterol + NADP+ (R12405, EC 1.1.1.270). Catalysed by 17beta-estradiol 17-dehydrogenase / 3beta-hydroxysteroid 3-dehydrogenase: HSD17B7.
Step 13: Zymosterol <=> 5alpha-Cholest-8-en-3beta-ol. Zymosterol + NADPH + H+ <=> 5alpha-Cholest-8-en-3beta-ol + NADP+ (R07498, EC 1.3.1.72). Catalysed by Delta24-sterol reductase: DHCR24 (102493621).
Step 14: 5alpha-Cholest-8-en-3beta-ol => Lathosterol. Lathosterol <=> 5alpha-Cholest-8-en-3beta-ol (R03353, EC 5.3.3.5). Catalysed by cholestenol Delta-isomerase: EBP (102474512).
Step 15: Lathosterol => 7-Dehydrocholesterol. Lathosterol + 2 Ferrocytochrome b5 + Oxygen + 2 H+ <=> 7-Dehydrocholesterol + 2 Ferricytochrome b5 + 2 H2O (R07215, EC 1.14.19.20). Catalysed by Delta7-sterol 5-desaturase: SC5D (102481940).
Step 16: 7-Dehydrocholesterol => Cholesterol. Cholesterol + NAD+ <=> 7-Dehydrocholesterol + NADH + H+ (R01451, EC 1.3.1.21). Catalysed by 7-dehydrocholesterol reductase: DHCR7 (102493586). Alternatively: Cholesterol + NADP+ <=> 7-Dehydrocholesterol + NADPH + H+ (R01456, EC 1.3.1.21). Catalysed by 7-dehydrocholesterol reductase: DHCR7.

[Cholecalciferol biosynthesis (module M00103, complete in this genome)]
Step 1: 7-Dehydrocholesterol => Vitamin D3. 7-Dehydrocholesterol + hn <=> Vitamin D3 (R03311). Non-enzymatic.
Step 2: Vitamin D3 => Calcidiol. Calcidiol + [Oxidized NADPH---hemoprotein reductase] + H2O <=> Vitamin D3 + [Reduced NADPH---hemoprotein reductase] + Oxygen (R03611, EC 1.14.14.24). Catalysed by vitamin D 25-hydroxylase: CYP2R1 (102495100).
Step 3: Calcidiol => Calcitriol. Calcidiol + 2 Reduced adrenal ferredoxin + 2 H+ + Oxygen <=> Calcitriol + Oxidized adrenal ferredoxin + H2O (R03610, EC 1.14.15.18). Catalysed by calcidiol 1-monooxygenase (25-hydroxyvitamin D3 1alpha-hydroxylase): CYP27B1 (102492875).

[Further reactions]
  Obtusifoliol => 4alpha-Methyl-5alpha-ergosta-8,14,24(28)-trien-3beta-ol. Obtusifoliol + 3 [Reduced NADPH---hemoprotein reductase] + 3 Oxygen <=> 4alpha-Methyl-5alpha-ergosta-8,14,24(28)-trien-3beta-ol + Formate + 3 [Oxidized NADPH---hemoprotein reductase] + 4 H2O (R05731, EC 1.14.14.154). Catalysed by sterol 14alpha-demethylase: CYP51A1.
  4alpha-Methyl-5alpha-ergosta-8,14,24(28)-trien-3beta-ol => 4alpha-Methylfecosterol. 4alpha-Methyl-5alpha-ergosta-8,14,24(28)-trien-3beta-ol + NADPH + H+ <=> 4alpha-Methylfecosterol + NADP+ (R07483, EC 1.3.1.70). Catalysed by Delta14-sterol reductase: TM7SF2.
  4alpha-Methylfecosterol <=> 24-Methylenelophenol (R07484, EC 5.3.3.5). Catalysed by cholestenol Delta-isomerase: EBP.
  Delta7-Avenasterol => 5-Dehydroavenasterol. Delta7-Avenasterol + 2 Ferrocytochrome b5 + Oxygen + 2 H+ <=> 5-Dehydroavenasterol + 2 Ferricytochrome b5 + 2 H2O (R07486, EC 1.14.19.20). Catalysed by Delta7-sterol 5-desaturase: SC5D.
  5-Dehydroavenasterol <=> Isofucosterol (R07487, EC 1.3.1.21). Catalysed by 7-dehydrocholesterol reductase: DHCR7.
  Isofucosterol => beta-Sitosterol. Isofucosterol + NADPH + H+ <=> beta-Sitosterol + NADP+ (R07488, EC 1.3.1.-). Catalysed by Delta24-sterol reductase: DHCR24.
  Episterol => 5-Dehydroepisterol. Episterol + 2 Ferrocytochrome b5 + Oxygen + 2 H+ <=> 5-Dehydroepisterol + 2 Ferricytochrome b5 + 2 H2O (R07491, EC 1.14.19.20). Catalysed by Delta7-sterol 5-desaturase: SC5D.
  5-Dehydroepisterol <=> 24-Methylenecholesterol (R07492, EC 1.3.1.21). Catalysed by 7-dehydrocholesterol reductase: DHCR7.
  24-Methylenecholesterol => Campesterol. 24-Methylenecholesterol + NADPH + H+ <=> Campesterol + NADP+ (R07493, EC 1.3.1.-). Catalysed by Delta24-sterol reductase: DHCR24.
  Episterol => 5,7,24(28)-Ergostatrienol. Episterol + 2 Ferrocytochrome b5 + Oxygen + 2 H+ <=> 5,7,24(28)-Ergostatrienol + 2 Ferricytochrome b5 + 2 H2O (R07505). Catalysed by Delta7-sterol 5-desaturase: SC5D.
  24-Methylenecholesterol => 24-epi-Campesterol. 24-Methylenecholesterol + NADPH + H+ <=> 24-epi-Campesterol + NADP+ (R11096, EC 1.3.1.-). Catalysed by Delta24-sterol reductase: DHCR24.
  Lanosterol <=> 24,25-Dihydrolanosterol. Lanosterol + NADPH + H+ <=> 24,25-Dihydrolanosterol + NADP+ (R03689, EC 1.3.1.72). Catalysed by Delta24-sterol reductase: DHCR24.
  Lanosterol => 4,4-Dimethyl-5alpha-cholesta-8,14,24-trien-3beta-ol. Lanosterol + 6 Reduced ferredoxin + 6 H+ + 3 Oxygen <=> 4,4-Dimethyl-5alpha-cholesta-8,14,24-trien-3beta-ol + Formate + 6 Oxidized ferredoxin + 4 H2O (R12323, EC 1.14.15.36). Catalysed by sterol 14alpha-demethylase: CYP51A1.
  14-Demethyllanosterol <=> 4,4-Dimethyl-5alpha-cholesta-8-en-3beta-ol. 14-Demethyllanosterol + NADPH + H+ <=> 4,4-Dimethyl-5alpha-cholesta-8-en-3beta-ol + NADP+ (R07499, EC 1.3.1.72). Catalysed by Delta24-sterol reductase: DHCR24.
  Zymosterol <=> 5alpha-Cholesta-7,24-dien-3beta-ol (R04804, EC 5.3.3.5). Catalysed by cholestenol Delta-isomerase: EBP.
  7-Dehydrodesmosterol <=> 7-Dehydrocholesterol. 7-Dehydrodesmosterol + NADPH + H+ <=> 7-Dehydrocholesterol + NADP+ (R07507, EC 1.3.1.72). Catalysed by Delta24-sterol reductase: DHCR24.
  Lathosterol <=> 5alpha-Cholesta-7,24-dien-3beta-ol. Lathosterol + NADP+ <=> 5alpha-Cholesta-7,24-dien-3beta-ol + NADPH + H+ (R05703, EC 1.3.1.72). Catalysed by Delta24-sterol reductase: DHCR24.
  Cholesterol <=> Desmosterol. Cholesterol + NADP+ <=> Desmosterol + H+ + NADPH (R01457, EC 1.3.1.72). Catalysed by Delta24-sterol reductase: DHCR24.
  Cholesterol <=> Cholesterol ester. Acyl-CoA + Cholesterol <=> CoA + Cholesterol ester (R01461, EC 2.3.1.26). Catalysed by sterol O-acyltransferase: SOAT1 (102485090), SOAT2 (102501974).
  Cholesterol ester => Cholesterol. Cholesterol ester + H2O <=> Cholesterol + Fatty acid (R01462, EC 3.1.1.13). Catalysed by lysosomal acid lipase/cholesteryl ester hydrolase: LIPA (102477415); bile salt-stimulated lipase: CEL (102500820).
  Calcidiol => Secalciferol. Calcidiol + 2 Reduced adrenal ferredoxin + 2 H+ + Oxygen <=> Secalciferol + 2 Oxidized adrenal ferredoxin + H2O (R09516, EC 1.14.15.16). Catalysed by vitamin D3 24-hydroxylase: CYP24A1 (102471055).
  Calcitriol => Calcitetrol. Calcitriol + 2 Reduced adrenal ferredoxin + 2 H+ + Oxygen <=> Calcitetrol + 2 Oxidized adrenal ferredoxin + H2O (R09515, EC 1.14.15.16). Catalysed by vitamin D3 24-hydroxylase: CYP24A1.

[Modules complete in this genome]
  Cholecalciferol biosynthesis (M00103)
  Cholesterol biosynthesis, FPP => cholesterol (M00101)
